Carnitine biosynthesis in Trichoderma harzianum CBS 226.95

Class: Amine and polyamine biosynthesis. Proteins placed by automatic annotation (unreviewed entries).

Member: trimethyllysine dioxygenase (EC 1.14.11.8). Genes: M431DRAFT_79660 (A0A2T4ALS6)
  N(6),N(6),N(6)-trimethyl-L-lysine + 2-oxoglutarate + O2 = (3S)-3-hydroxy-N(6),N(6),N(6)-trimethyl-L-lysine + succinate + CO2 [RHEA:14181]
